Glycolysis / Gluconeogenesis in Gordonia desulfuricans NBRC 100010
Subsystem of EMBL GEMs Gordonia desulfuricans NBRC 100010, a genome-scale metabolic model of Gordonia desulfuricans NBRC 100010. It holds 21 reactions and 30 genes.
The model file names no subsystems; reactions are grouped by the subsystem or pathway that their identifiers have in BiGG, VMH, KEGG or MetaCyc, so a group may be only a fragment of its pathway.

- Ethanol + NADP+ ⇌ Acetaldehyde + H+ + NADPH in the cytosol. Alcohol dehydrogenase (ethanol, NADP) (EC 1.1.1.1, 1.1.1.184, 1.1.1.2), encoded by WP_020792973.1 or WP_059035653.1 or WP_059037244.1.
- D-Glycerate 2-phosphate ⇌ H2O + Phosphoenolpyruvate in the cytosol. Enolase (EC 4.2.1.11), encoded by WP_020789567.1.
- ADP + H+ + Phosphoenolpyruvate → ATP + Pyruvate in the cytosol. Pyruvate kinase (EC 2.7.1.40), encoded by WP_053777865.1 or WP_059036368.1 or WP_083534677.1.
- L-Lactate + NAD+ ⇌ H+ + NADH + Pyruvate in the cytosol. L-lactate dehydrogenase (EC 1.1.1.27), encoded by WP_020790762.1 or WP_053777933.1.
- CoA + Pyruvate + 2 Oxidized ferredoxin → Acetyl-CoA + CO2 + H+ + 2 Reduced ferredoxin in the cytosol. Pyruvate-ferredoxin oxidoreductase (EC 1.2.7.1, 1.2.7.11), no gene assigned.
- D-Fructose 1,6-bisphosphate ⇌ Dihydroxyacetone phosphate + Glyceraldehyde 3-phosphate in the cytosol. Fructose-bisphosphate aldolase (EC 4.1.2.13), encoded by WP_053778325.1 or WP_059038129.1.
- Dihydroxyacetone phosphate ⇌ Glyceraldehyde 3-phosphate in the cytosol. Triose-phosphate isomerase (EC 5.3.1.1), encoded by WP_053776494.1.
- Glyceraldehyde 3-phosphate + NAD+ + Phosphate ⇌ 3-Phospho-D-glyceroyl phosphate + H+ + NADH in the cytosol. Glyceraldehyde-3-phosphate dehydrogenase (EC 1.2.1.59), encoded by WP_020790391.1.
- 3-Phospho-D-glycerate + ATP ⇌ 3-Phospho-D-glyceroyl phosphate + ADP in the cytosol. Phosphoglycerate kinase (EC 2.7.2.3), encoded by WP_059039408.1.
- D-Fructose 1,6-bisphosphate + H2O → D-Fructose 6-phosphate + Phosphate in the cytosol. Fructose-bisphosphatase (EC 3.1.3.11), encoded by WP_059036197.1.
- D-Glucose 6-phosphate ⇌ D-Fructose 6-phosphate in the cytosol. Glucose-6-phosphate isomerase (EC 5.3.1.9), encoded by WP_053776927.1.
- NAD+ + Dihydrolipolprotein → H+ + NADH + Lipoylprotein in the cytosol. Glycine-cleavage complex (EC 1.8.1.4), encoded by WP_020791097.1 and WP_059036296.1.
- GTP + Oxaloacetate → CO2 + GDP + Phosphoenolpyruvate in the cytosol. PEPCK re (EC 4.1.1.32), encoded by WP_053776337.1.
- D-Glycerate 2-phosphate ⇌ 3-Phospho-D-glycerate in the cytosol. Phosphoglycerate mutase (EC 5.4.2.12), encoded by WP_020790717.1 or WP_059035612.1 or WP_059038605.1 or WP_059039445.1 or WP_083533754.1.
- D-Glucose 6-phosphate + H2O → D-Glucose + Phosphate in the cytosol. Glucose-6-phosphate phosphatase (EC 3.1.3.9), encoded by WP_083534575.1.
- ATP + D-Glucose → ADP + D-Glucose 6-phosphate + H+ in the cytosol. Hexokinase (D-glucose:ATP) (EC 2.7.1.2), encoded by WP_059039226.1.
- Glycogen → Branching glycogen in the cytosol. 1,4-alpha-glucan branching enzyme (glycogen -> bglycogen) (EC 2.4.1.18), encoded by WP_059035259.1.
- Branching glycogen → Glycogen in the cytosol. Glycogen debranching enzyme (bglycogen -> glycogen) (EC 2.4.1.18), encoded by WP_059036502.1.
- Glycogen + Phosphate → D-Glucose 1-phosphate in the cytosol. Glycogen phosphorylase, encoded by WP_059035259.1 or WP_059035372.1.
- ATP + D-Glucose 1-phosphate + H+ → ADPglucose + Diphosphate in the cytosol. Glucose-1-phosphate adenylyltransferase (EC 2.7.7.27), encoded by WP_083534053.1.
- ADPglucose → ADP + Glycogen + H+ in the cytosol. Glycogen synthase (ADPGlc) (EC 2.4.1.21), no gene assigned.

Genes: WP_020792973.1, WP_059035653.1, WP_059037244.1, WP_020789567.1, WP_053778325.1, WP_059038129.1, WP_059036197.1, WP_083534575.1, WP_020790391.1, WP_020791097.1, WP_059036296.1, WP_059035259.1, WP_059035372.1, WP_059036502.1, WP_083534053.1, WP_059039226.1, WP_020790762.1, WP_053777933.1, WP_053776337.1, WP_053776927.1, WP_059039408.1, WP_020790717.1, WP_059035612.1, WP_059038605.1, WP_059039445.1, WP_083533754.1, WP_053777865.1, WP_059036368.1, WP_083534677.1, WP_053776494.1